Protein modification > glycosylation > O-linked glycosylation > serine/threonine O-linked glycosylation > serine alpha-1,3-galactosyltransferase (SGT1)
Solanum lycopersicum, MapMan bin assignment (MapMan store resource 539)

Identifier: 18.1.2.2.4
Parent bin: Protein modification > glycosylation > O-linked glycosylation > serine/threonine O-linked glycosylation

Genes assigned to this bin (1):
- LOC101257369 (peptidyl serine alpha-galactosyltransferase)
